Lipoic acid metabolism - Populus alba (white poplar)
KEGG pathway palz00785
Organism: Populus alba (white poplar) (Eukaryotes > Plants > Eudicots > Willow family)
Derived from the reference map by orthology, which does not show that the pathway is active here.
Class: Metabolism > Metabolism of cofactors and vitamins

[Pyruvate oxidation, pyruvate => acetyl-CoA (module M00307, complete in this genome)]
1) Pyruvate + Thiamin diphosphate => 2-(alpha-Hydroxyethyl)thiamine diphosphate. Pyruvate + Thiamin diphosphate <=> 2-(alpha-Hydroxyethyl)thiamine diphosphate + CO2 (R00014, EC 1.2.4.1). Catalysed by pyruvate dehydrogenase E1 component subunit alpha: 118044808, 118058531, 118063461; pyruvate dehydrogenase E1 component subunit beta: 118031877, 118043125, 118050854, 118054457.
2) 2-(alpha-Hydroxyethyl)thiamine diphosphate + Enzyme N6-(lipoyl)lysine <=> [Dihydrolipoyllysine-residue acetyltransferase] S-acetyldihydrolipoyllysine + Thiamin diphosphate (R03270, EC 1.2.4.1). Catalysed by pyruvate dehydrogenase E1 component subunit alpha: 118044808, 118058531, 118063461; pyruvate dehydrogenase E1 component subunit beta: 118031877, 118043125, 118050854, 118054457.
3) [Dihydrolipoyllysine-residue acetyltransferase] S-acetyldihydrolipoyllysine => Acetyl-CoA + Enzyme N6-(dihydrolipoyl)lysine. Acetyl-CoA + Enzyme N6-(dihydrolipoyl)lysine <=> CoA + [Dihydrolipoyllysine-residue acetyltransferase] S-acetyldihydrolipoyllysine (R02569, EC 2.3.1.12). Catalysed by pyruvate dehydrogenase E2 component (dihydrolipoyllysine-residue acetyltransferase): 118030499, 118031028, 118035521, 118040934, 118047987, 118056515.
* Alternative to steps 1-3: Pyruvate => Acetyl-CoA. Pyruvate + CoA + NAD+ <=> Acetyl-CoA + CO2 + NADH + H+ (R00209, EC 1.2.1.104). Catalysed by pyruvate dehydrogenase E1 component subunit alpha: 118044808, 118058531, 118063461; pyruvate dehydrogenase E1 component subunit beta: 118031877, 118043125, 118050854, 118054457; dihydrolipoyl dehydrogenase: 118046482, 118062423, 118062478; pyruvate dehydrogenase E2 component (dihydrolipoyllysine-residue acetyltransferase): 118030499, 118031028, 118035521, 118040934, 118047987, 118056515.
4) Enzyme N6-(dihydrolipoyl)lysine <=> Enzyme N6-(lipoyl)lysine. Enzyme N6-(dihydrolipoyl)lysine + NAD+ <=> Enzyme N6-(lipoyl)lysine + NADH + H+ (R07618, EC 1.8.1.4). Catalysed by dihydrolipoyl dehydrogenase: 118046482, 118062423, 118062478.

[Lipoic acid biosynthesis, plants and bacteria, octanoyl-ACP => dihydrolipoyl-E2/H (module M00881, complete in this genome)]
1) Octanoyl-[acp] => [Lipoyl-carrier protein E2]-N6-octanoyl-L-lysine. Octanoyl-[acp] + Lipoyl-carrier protein E2 <=> [Lipoyl-carrier protein E2]-N6-octanoyl-L-lysine + Acyl-carrier protein (R12427, EC 2.3.1.181). Catalysed by lipoyl(octanoyl) transferase: 118028101.
2) [Lipoyl-carrier protein E2]-N6-octanoyl-L-lysine => Enzyme N6-(dihydrolipoyl)lysine. [Lipoyl-carrier protein E2]-N6-octanoyl-L-lysine + [Fe-S] cluster scaffold protein carrying a [4Fe-4S]2+ cluster + 2 S-Adenosyl-L-methionine + 2 Reduced [2Fe-2S] ferredoxin + 8 H+ <=> Enzyme N6-(dihydrolipoyl)lysine + [Fe-S] cluster scaffold protein + 2 Hydrogen sulfide + 4 Fe2+ + 2 L-Methionine + 2 5'-Deoxyadenosine + 2 Oxidized [2Fe-2S] ferredoxin (R12423, EC 2.8.1.8). Catalysed by lipoyl synthase: 118038475, 118039056, 118040151, 118049649.
3) From the substrate of step 1: Octanoyl-[acp] => [Glycine cleavage system H]-N6-octanoyl-L-lysine. Octanoyl-[acp] + Glycine cleavage system H <=> [Glycine cleavage system H]-N6-octanoyl-L-lysine + Acyl-carrier protein (R12428, EC 2.3.1.181). Catalysed by lipoyl(octanoyl) transferase: 118028101; lipoyl(octanoyl) transferase 2: 118049794.
4) [Glycine cleavage system H]-N6-octanoyl-L-lysine => Dihydrolipoylprotein. [Glycine cleavage system H]-N6-octanoyl-L-lysine + [Fe-S] cluster scaffold protein carrying a [4Fe-4S]2+ cluster + 2 S-Adenosyl-L-methionine + 2 Reduced [2Fe-2S] ferredoxin + 8 H+ <=> Dihydrolipoylprotein + [Fe-S] cluster scaffold protein + 2 Hydrogen sulfide + 4 Fe2+ + 2 L-Methionine + 2 5'-Deoxyadenosine + 2 Oxidized [2Fe-2S] ferredoxin (R12424, EC 2.8.1.8). Catalysed by lipoyl synthase: 118038475, 118039056, 118040151, 118049649.

[Glycine cleavage system (module M00621, complete in this genome)]
1) Glycine + Lipoylprotein <=> [Protein]-S8-aminomethyldihydrolipoyllysine + CO2 (R03425, EC 1.4.4.2). Catalysed by glycine cleavage system P protein (glycine dehydrogenase): 118030795.
2) [Protein]-S8-aminomethyldihydrolipoyllysine + Tetrahydrofolate <=> Dihydrolipoylprotein + 5,10-Methylenetetrahydrofolate + Ammonia (R04125, EC 2.1.2.10). Catalysed by glycine cleavage system T protein (aminomethyltransferase): 118059257, 118061376.
3) Dihydrolipoylprotein <=> Lipoylprotein. Dihydrolipoylprotein + NAD+ <=> Lipoylprotein + NADH + H+ (R03815, EC 1.8.1.4). Catalysed by dihydrolipoyl dehydrogenase: 118046482, 118062423, 118062478.
4) From the substrate of step 2: Glycine + Tetrahydrofolate => Ammonia + 5,10-Methylenetetrahydrofolate. Glycine + Tetrahydrofolate + NAD+ <=> 5,10-Methylenetetrahydrofolate + Ammonia + CO2 + NADH + H+ (R01221, EC 1.4.1.27). Catalysed by glycine cleavage system P protein (glycine dehydrogenase): 118030795; dihydrolipoyl dehydrogenase: 118046482, 118062423, 118062478; glycine cleavage system T protein (aminomethyltransferase): 118059257, 118061376; glycine cleavage system H protein: 118028308, 118039289, 118051758, 118060635.

[Further reactions]
* Links Enzyme N6-(dihydrolipoyl)lysine + 2-Methylpropanoyl-CoA and [Dihydrolipoyllysine-residue (2-methylpropanoyl)transferase] S-(2-methylpropanoyl)dihydrolipoyllysine. 2-Methylpropanoyl-CoA + Enzyme N6-(dihydrolipoyl)lysine <=> CoA + [Dihydrolipoyllysine-residue (2-methylpropanoyl)transferase] S-(2-methylpropanoyl)dihydrolipoyllysine (R02662, EC 2.3.1.168). Catalysed by 2-oxoisovalerate dehydrogenase E2 component (dihydrolipoyl transacylase): 118032848, 118036955.
* Links Enzyme N6-(dihydrolipoyl)lysine + (S)-2-Methylbutanoyl-CoA and [Dihydrolipoyllysine-residue (2-methylpropanoyl)transferase] S-(2-methylbutanoyl)dihydrolipoyllysine. (S)-2-Methylbutanoyl-CoA + Enzyme N6-(dihydrolipoyl)lysine <=> CoA + [Dihydrolipoyllysine-residue (2-methylpropanoyl)transferase] S-(2-methylbutanoyl)dihydrolipoyllysine (R03174, EC 2.3.1.168). Catalysed by 2-oxoisovalerate dehydrogenase E2 component (dihydrolipoyl transacylase): 118032848, 118036955.
* Links Enzyme N6-(dihydrolipoyl)lysine + 3-Methylbutanoyl-CoA and [Dihydrolipoyllysine-residue (2-methylpropanoyl)transferase] S-(3-methylbutanoyl)dihydrolipoyllysine. 3-Methylbutanoyl-CoA + Enzyme N6-(dihydrolipoyl)lysine <=> CoA + [Dihydrolipoyllysine-residue (2-methylpropanoyl)transferase] S-(3-methylbutanoyl)dihydrolipoyllysine (R04097, EC 2.3.1.168). Catalysed by 2-oxoisovalerate dehydrogenase E2 component (dihydrolipoyl transacylase): 118032848, 118036955.
* 2-Oxoglutarate + Thiamin diphosphate => 3-Carboxy-1-hydroxypropyl-ThPP. 2-Oxoglutarate + Thiamin diphosphate <=> 3-Carboxy-1-hydroxypropyl-ThPP + CO2 (R00621, EC 1.2.4.2). Catalysed by 2-oxoglutarate dehydrogenase E1 component: 118052186, 118059763.
* 3-Carboxy-1-hydroxypropyl-ThPP + Enzyme N6-(lipoyl)lysine <=> [Dihydrolipoyllysine-residue succinyltransferase] S-succinyldihydrolipoyllysine + Thiamin diphosphate (R03316, EC 1.2.4.2). Catalysed by 2-oxoglutarate dehydrogenase E1 component: 118052186, 118059763.
* Links Thiamin diphosphate + 3-Methyl-2-oxobutanoic acid and 2-Methyl-1-hydroxypropyl-ThPP. 3-Methyl-2-oxobutanoic acid + Thiamin diphosphate <=> 2-Methyl-1-hydroxypropyl-ThPP + CO2 (R07599, EC 1.2.4.4). Catalysed by 2-oxoisovalerate dehydrogenase E1 component subunit alpha: 118029198, 118030449, 118063124; 2-oxoisovalerate dehydrogenase E1 component subunit beta: 118062598.
* Links 2-Methyl-1-hydroxypropyl-ThPP + Enzyme N6-(lipoyl)lysine and Thiamin diphosphate + [Dihydrolipoyllysine-residue (2-methylpropanoyl)transferase] S-(2-methylpropanoyl)dihydrolipoyllysine. 2-Methyl-1-hydroxypropyl-ThPP + Enzyme N6-(lipoyl)lysine <=> [Dihydrolipoyllysine-residue (2-methylpropanoyl)transferase] S-(2-methylpropanoyl)dihydrolipoyllysine + Thiamin diphosphate (R07600, EC 1.2.4.4). Catalysed by 2-oxoisovalerate dehydrogenase E1 component subunit alpha: 118029198, 118030449, 118063124; 2-oxoisovalerate dehydrogenase E1 component subunit beta: 118062598.
* Links Thiamin diphosphate + 4-Methyl-2-oxopentanoate and 3-Methyl-1-hydroxybutyl-ThPP. 4-Methyl-2-oxopentanoate + Thiamin diphosphate <=> 3-Methyl-1-hydroxybutyl-ThPP + CO2 (R07601, EC 1.2.4.4). Catalysed by 2-oxoisovalerate dehydrogenase E1 component subunit alpha: 118029198, 118030449, 118063124; 2-oxoisovalerate dehydrogenase E1 component subunit beta: 118062598.
* Links 3-Methyl-1-hydroxybutyl-ThPP + Enzyme N6-(lipoyl)lysine and Thiamin diphosphate + [Dihydrolipoyllysine-residue (2-methylpropanoyl)transferase] S-(3-methylbutanoyl)dihydrolipoyllysine. 3-Methyl-1-hydroxybutyl-ThPP + Enzyme N6-(lipoyl)lysine <=> [Dihydrolipoyllysine-residue (2-methylpropanoyl)transferase] S-(3-methylbutanoyl)dihydrolipoyllysine + Thiamin diphosphate (R07602, EC 1.2.4.4). Catalysed by 2-oxoisovalerate dehydrogenase E1 component subunit alpha: 118029198, 118030449, 118063124; 2-oxoisovalerate dehydrogenase E1 component subunit beta: 118062598.
* Links Thiamin diphosphate + (S)-3-Methyl-2-oxopentanoic acid and 2-Methyl-1-hydroxybutyl-ThPP. (S)-3-Methyl-2-oxopentanoic acid + Thiamin diphosphate <=> 2-Methyl-1-hydroxybutyl-ThPP + CO2 (R07603, EC 1.2.4.4). Catalysed by 2-oxoisovalerate dehydrogenase E1 component subunit alpha: 118029198, 118030449, 118063124; 2-oxoisovalerate dehydrogenase E1 component subunit beta: 118062598.
* Links 2-Methyl-1-hydroxybutyl-ThPP + Enzyme N6-(lipoyl)lysine and Thiamin diphosphate + [Dihydrolipoyllysine-residue (2-methylpropanoyl)transferase] S-(2-methylbutanoyl)dihydrolipoyllysine. 2-Methyl-1-hydroxybutyl-ThPP + Enzyme N6-(lipoyl)lysine <=> [Dihydrolipoyllysine-residue (2-methylpropanoyl)transferase] S-(2-methylbutanoyl)dihydrolipoyllysine + Thiamin diphosphate (R07604, EC 1.2.4.4). Catalysed by 2-oxoisovalerate dehydrogenase E1 component subunit alpha: 118029198, 118030449, 118063124; 2-oxoisovalerate dehydrogenase E1 component subunit beta: 118062598.
* [Dihydrolipoyllysine-residue succinyltransferase] S-glutaryldihydrolipoyllysine => Enzyme N6-(dihydrolipoyl)lysine + Glutaryl-CoA. Glutaryl-CoA + Enzyme N6-(dihydrolipoyl)lysine <=> CoA + [Dihydrolipoyllysine-residue succinyltransferase] S-glutaryldihydrolipoyllysine (R02571, EC 2.3.1.61). Catalysed by 2-oxoglutarate dehydrogenase E2 component (dihydrolipoamide succinyltransferase): 118035338, 118040099, 118056833.
* [Dihydrolipoyllysine-residue succinyltransferase] S-succinyldihydrolipoyllysine => Succinyl-CoA + Enzyme N6-(dihydrolipoyl)lysine. Succinyl-CoA + Enzyme N6-(dihydrolipoyl)lysine <=> CoA + [Dihydrolipoyllysine-residue succinyltransferase] S-succinyldihydrolipoyllysine (R02570, EC 2.3.1.61). Catalysed by 2-oxoglutarate dehydrogenase E2 component (dihydrolipoamide succinyltransferase): 118035338, 118040099, 118056833.

[Modules complete in this genome]
* Glycine cleavage system (M00621)
* Pyruvate oxidation, pyruvate => acetyl-CoA (M00307)
* Lipoic acid biosynthesis, plants and bacteria, octanoyl-ACP => dihydrolipoyl-E2/H (M00881)
* Lipoic acid biosynthesis, eukaryotes, octanoyl-ACP => dihydrolipoyl-H (M00882)
